A KEGG organism pathway
Organism: Crinalium epipsammum (Prokaryotes > Bacteria > Cyanobacteriota > Crinalium)
The steps and any description are KEGG's general ones. This genome's genes are matched to them by orthology.

[Reactions]
  Testosterone => Androstenedione. Testosterone + NAD+ <=> Androstenedione + NADH + H+ (R01836, EC 1.1.1.51). Catalysed by 3(or 17)beta-hydroxysteroid dehydrogenase: Cri9333_2499.
  Testosterone => Androstenedione. Testosterone + NADP+ <=> Androstenedione + NADPH + H+ (R01838, EC 1.1.1.51). Catalysed by 3(or 17)beta-hydroxysteroid dehydrogenase: Cri9333_2499.
  Epiandrosterone => 5alpha-Androstane-3,17-dione. Epiandrosterone + NAD+ <=> 5alpha-Androstane-3,17-dione + NADH + H+ (R09956, EC 1.1.1.51). Catalysed by 3(or 17)beta-hydroxysteroid dehydrogenase: Cri9333_2499.
  Dehydroepiandrosterone => 5-Androstene-3,17-dione. Dehydroepiandrosterone + NAD+ <=> 5-Androstene-3,17-dione + NADH + H+ (R09957, EC 1.1.1.51). Catalysed by 3(or 17)beta-hydroxysteroid dehydrogenase: Cri9333_2499.

The pathway described above: Steroid degradation - Crinalium epipsammum
KEGG pathway cep00984
Class: Metabolism > Xenobiotics biodegradation and metabolism
